Pathway: Cysteine and methionine metabolism - Shewanella halotolerans
KEGG pathway shao00270
Organism: Shewanella halotolerans (Prokaryotes > Bacteria > other Gammaproteobacteria > Shewanella)
The steps and any description are KEGG's general ones. This genome's genes are matched to them by orthology.
Only part of this genome's gene assignments is listed here.
Class: Metabolism > Amino acid metabolism

Methionine biosynthesis, aspartate => homoserine => methionine (module M00017, complete in this genome)
1) L-Aspartate => 4-Phospho-L-aspartate. ATP + L-Aspartate <=> ADP + 4-Phospho-L-aspartate (R00480, EC 2.7.2.4). Catalysed by aspartate kinase: lysC (K0H81_16175); bifunctional aspartokinase / homoserine dehydrogenase 1: thrA (K0H81_14720); bifunctional aspartokinase / homoserine dehydrogenase 2: K0H81_02695.
2) 4-Phospho-L-aspartate => L-Aspartate 4-semialdehyde. L-Aspartate 4-semialdehyde + Orthophosphate + NADP+ <=> 4-Phospho-L-aspartate + NADPH + H+ (R02291, EC 1.2.1.11). Catalysed by aspartate-semialdehyde dehydrogenase: K0H81_08145.
3) L-Aspartate 4-semialdehyde <=> L-Homoserine. L-Homoserine + NAD+ <=> L-Aspartate 4-semialdehyde + NADH + H+ (R01773, EC 1.1.1.3). Catalysed by bifunctional aspartokinase / homoserine dehydrogenase 1: thrA; bifunctional aspartokinase / homoserine dehydrogenase 2: K0H81_02695. Alternatively: L-Homoserine + NADP+ <=> L-Aspartate 4-semialdehyde + NADPH + H+ (R01775, EC 1.1.1.3). Catalysed by bifunctional aspartokinase / homoserine dehydrogenase 1: thrA; bifunctional aspartokinase / homoserine dehydrogenase 2: K0H81_02695.
4) L-Homoserine <=> O-Succinyl-L-homoserine. Succinyl-CoA + L-Homoserine <=> CoA + O-Succinyl-L-homoserine (R01777, EC 2.3.1.46). Catalysed by homoserine O-succinyltransferase/O-acetyltransferase: metA (K0H81_06870).
5) O-Succinyl-L-homoserine => L-Cystathionine. O-Succinyl-L-homoserine + L-Cysteine <=> L-Cystathionine + Succinate (R03260, EC 2.5.1.48). Catalysed by cystathionine gamma-synthase: metB (K0H81_02690).
6) From the product of step 3: L-Homoserine => O-Phospho-L-homoserine. ATP + L-Homoserine <=> ADP + O-Phospho-L-homoserine (R01771, EC 2.7.1.39). Catalysed by homoserine kinase: thrB (K0H81_14715).
7) O-Phospho-L-homoserine => L-Cystathionine. Reaction R13363.
8) L-Cystathionine => L-Homocysteine. L-Cystathionine + H2O <=> L-Homocysteine + Ammonia + Pyruvate (R01286, EC 4.4.1.13). Catalysed by cysteine-S-conjugate beta-lyase: K0H81_10850.
9) L-Homocysteine => L-Methionine. 5-Methyltetrahydrofolate + L-Homocysteine <=> Tetrahydrofolate + L-Methionine (R00946, EC 2.1.1.13). Catalysed by 5-methyltetrahydrofolate--homocysteine methyltransferase: metH (K0H81_03685). Alternatively: 5-Methyltetrahydropteroyltri-L-glutamate + L-Homocysteine <=> Tetrahydropteroyltri-L-glutamate + L-Methionine (R04405, EC 2.1.1.14). Catalysed by 5-methyltetrahydropteroyltriglutamate--homocysteine methyltransferase: metE (K0H81_04645).

Cysteine biosynthesis, serine => cysteine (module M00021, complete in this genome)
1) L-Serine <=> O-Acetyl-L-serine. L-Serine + Acetyl-CoA <=> O-Acetyl-L-serine + CoA (R00586, EC 2.3.1.30). Catalysed by serine O-acetyltransferase: cysE (K0H81_08090).
2) O-Acetyl-L-serine + Hydrogen sulfide => L-Cysteine. O-Acetyl-L-serine + Hydrogen sulfide <=> L-Cysteine + Acetate (R00897, EC 2.5.1.47). Catalysed by cysteine synthase: cysK (K0H81_07730), K0H81_09390.

Methionine salvage pathway (module M00034, partly present)
1) L-Methionine => S-Adenosyl-L-methionine. Orthophosphate + Diphosphate + S-Adenosyl-L-methionine <=> ATP + L-Methionine + H2O (R00177, EC 2.5.1.6). Catalysed by S-adenosylmethionine synthetase: metK (K0H81_03890).
2) S-Adenosyl-L-methionine => S-Adenosylmethioninamine. S-Adenosyl-L-methionine + H+ <=> S-Adenosylmethioninamine + CO2 (R00178, EC 4.1.1.50). Catalysed by S-adenosylmethionine decarboxylase: K0H81_11750.
3) S-Adenosylmethioninamine => 5'-Methylthioadenosine. S-Adenosylmethioninamine + Putrescine <=> 5'-Methylthioadenosine + Spermidine (R01920, EC 2.5.1.16). Catalysed by spermidine synthase: K0H81_03250.
4) 5'-Methylthioadenosine => 5-Methylthio-D-ribose. 5'-Methylthioadenosine + H2O <=> Adenine + 5-Methylthio-D-ribose (R01401, EC 3.2.2.9). Catalysed by adenosylhomocysteine nucleosidase: mtnN (K0H81_14985).
5) 5-Methylthio-D-ribose => S-Methyl-5-thio-D-ribose 1-phosphate. Reaction R04143.
  Alternative to steps 4-5: 5'-Methylthioadenosine => S-Methyl-5-thio-D-ribose 1-phosphate. 5'-Methylthioadenosine + Orthophosphate <=> Adenine + S-Methyl-5-thio-D-ribose 1-phosphate (R01402, EC 2.4.2.28). Catalysed by purine-nucleoside/S-methyl-5'-thioadenosine phosphorylase / adenosine deaminase: pgeF (K0H81_04830).
6) S-Methyl-5-thio-D-ribose 1-phosphate => S-Methyl-5-thio-D-ribulose 1-phosphate. Reaction R04420.
7) S-Methyl-5-thio-D-ribulose 1-phosphate => 2,3-Diketo-5-methylthiopentyl-1-phosphate. Reaction R07392.
8) 2,3-Diketo-5-methylthiopentyl-1-phosphate => 2-Hydroxy-3-keto-5-methylthiopentenyl-1-phosphate. Reaction R07393.
9) 2-Hydroxy-3-keto-5-methylthiopentenyl-1-phosphate => 1,2-Dihydroxy-5-(methylthio)pent-1-en-3-one. Reaction R07394.
  Alternative to steps 8-9: 2,3-Diketo-5-methylthiopentyl-1-phosphate => 1,2-Dihydroxy-5-(methylthio)pent-1-en-3-one. 2,3-Diketo-5-methylthiopentyl-1-phosphate + H2O <=> 1,2-Dihydroxy-5-(methylthio)pent-1-en-3-one + Orthophosphate (R07395, EC 3.1.3.77). Catalysed by enolase-phosphatase E1: mtnC (K0H81_19810).
10) 1,2-Dihydroxy-5-(methylthio)pent-1-en-3-one => 4-Methylthio-2-oxobutanoic acid. Reaction R07364.
11) 4-Methylthio-2-oxobutanoic acid => L-Methionine. 4-Methylthio-2-oxobutanoic acid + L-Glutamate <=> L-Methionine + 2-Oxoglutarate (R07396, EC 2.6.1.57). Catalysed by aromatic-amino-acid transaminase: K0H81_09735.

Cysteine biosynthesis, methionine => cysteine (module M00609, partly present)
1) L-Methionine => S-Adenosyl-L-methionine. Reaction R00177 (metK), as in step 1 of module M00034.
2) S-Adenosyl-L-methionine => S-Adenosyl-L-homocysteine. Reaction R10404.
3) S-Adenosyl-L-homocysteine => S-Ribosyl-L-homocysteine. S-Adenosyl-L-homocysteine + H2O <=> S-Ribosyl-L-homocysteine + Adenine (R00194, EC 3.2.2.9). Catalysed by adenosylhomocysteine nucleosidase: mtnN.
4) S-Ribosyl-L-homocysteine => L-Homocysteine. S-Ribosyl-L-homocysteine <=> (S)-4,5-Dihydroxypentane-2,3-dione + L-Homocysteine (R01291, EC 4.4.1.21). Catalysed by S-ribosylhomocysteine lyase: luxS (K0H81_05225).
5) L-Homocysteine => L-Cystathionine. Reaction R10305.
6) L-Cystathionine <=> L-Cysteine. Reaction R01001.

Further reactions
  L-Methionine => Methanethiol. L-Methionine + H2O <=> Methanethiol + Ammonia + 2-Oxobutanoate (R00654, EC 4.4.1.11). Catalysed by methionine-gamma-lyase: megL (K0H81_07185).
  Methanethiol => L-Methionine. O-Acetyl-L-homoserine + Methanethiol <=> L-Methionine + Acetate (R00651, EC 2.5.1.49). Catalysed by O-acetylhomoserine (thiol)-lyase: K0H81_06150.
  L-Homoserine => O-Acetyl-L-homoserine. Acetyl-CoA + L-Homoserine <=> CoA + O-Acetyl-L-homoserine (R01776, EC 2.3.1.31). Catalysed by homoserine O-succinyltransferase/O-acetyltransferase: metA.
  O-Acetyl-L-homoserine => L-Homocysteine. O-Acetyl-L-homoserine + Hydrogen sulfide <=> L-Homocysteine + Acetate (R01287, EC 2.5.1.49). Catalysed by O-acetylhomoserine (thiol)-lyase: K0H81_06150.
  O-Acetyl-L-homoserine => L-Homocysteine. O-Acetyl-L-homoserine + Thiosulfate + Thioredoxin + H+ <=> L-Homocysteine + Sulfite + Thioredoxin disulfide + Acetate (R02026). Catalysed by cystathionine gamma-synthase: metB; O-acetylhomoserine (thiol)-lyase: K0H81_06150.
  O-Acetyl-L-homoserine => L-Cystathionine. O-Acetyl-L-homoserine + L-Cysteine <=> L-Cystathionine + Acetate (R03217, EC 2.5.1.48). Catalysed by cystathionine gamma-synthase: metB.
  O-Succinyl-L-homoserine => 2-Oxobutanoate. O-Succinyl-L-homoserine + H2O <=> 2-Oxobutanoate + Succinate + Ammonia (R00999, EC 2.5.1.48). Catalysed by cystathionine gamma-synthase: metB.
  2-Oxobutanoate <=> (S)-2-Aminobutanoate. (S)-2-Aminobutanoate + 2-Oxoglutarate <=> 2-Oxobutanoate + L-Glutamate (R10991, EC 2.6.1.42). Catalysed by branched-chain amino acid aminotransferase: K0H81_01445, K0H81_01510.
  (S)-2-Aminobutanoate => gamma-L-Glutamyl-L-2-aminobutyrate. ATP + L-Glutamate + (S)-2-Aminobutanoate <=> ADP + Orthophosphate + gamma-L-Glutamyl-L-2-aminobutyrate (R10993, EC 6.3.2.2). Catalysed by glutamate---cysteine ligase: gshA (K0H81_13890).
  O-Succinyl-L-homoserine => L-Homocysteine. O-Succinyl-L-homoserine + Hydrogen sulfide <=> L-Homocysteine + Succinate (R01288, EC 2.5.1.48). Catalysed by cystathionine gamma-synthase: metB.
  L-Cysteine <=> Pyruvate. L-Cysteine + H2O <=> Hydrogen sulfide + Pyruvate + Ammonia (R00782, EC 4.4.1.13). Catalysed by cysteine-S-conjugate beta-lyase: K0H81_10850.
  3-Sulfino-L-alanine => 3-Sulfinylpyruvate. 3-Sulfino-L-alanine + 2-Oxoglutarate <=> 3-Sulfinylpyruvate + L-Glutamate (R02619, EC 2.6.1.1). Catalysed by aspartate aminotransferase: K0H81_09975.
  Mercaptopyruvate => Pyruvate. Mercaptopyruvate + Thioredoxin <=> Hydrogen sulfide + Pyruvate + Thioredoxin disulfide (R03105, EC 2.8.1.2). Catalysed by thiosulfate/3-mercaptopyruvate sulfurtransferase: K0H81_15225.
  L-Cysteine <=> Mercaptopyruvate. L-Cysteine + 2-Oxoglutarate <=> Mercaptopyruvate + Glutamate (R00896, EC 2.6.1.1). Catalysed by aspartate aminotransferase: K0H81_09975.
  L-Cysteate <=> 3-Sulfopyruvate. L-Cysteate + 2-Oxoglutarate <=> 3-Sulfopyruvate + L-Glutamate (R02433, EC 2.6.1.1). Catalysed by aspartate aminotransferase: K0H81_09975.
  L-Cystine => Thiocysteine. L-Cystine + H2O <=> Pyruvate + Ammonia + Thiocysteine (R02408, EC 4.4.1.13). Catalysed by cysteine-S-conjugate beta-lyase: K0H81_10850.
  L-Serine => Dehydroalanine. L-Serine <=> Dehydroalanine + H2O (R00590, EC 4.3.1.17). Catalysed by L-serine dehydratase: K0H81_03835, K0H81_11720.
  O-Phospho-L-serine <=> 3-Phosphonooxypyruvate. O-Phospho-L-serine + 2-Oxoglutarate <=> 3-Phosphonooxypyruvate + L-Glutamate (R04173, EC 2.6.1.52). Catalysed by phosphoserine aminotransferase: serC (K0H81_09980).
  3-Phosphonooxypyruvate <=> 3-Phospho-D-glycerate. 3-Phospho-D-glycerate + NAD+ <=> 3-Phosphonooxypyruvate + NADH + H+ (R01513, EC 1.1.1.95). Catalysed by D-3-phosphoglycerate dehydrogenase / 2-oxoglutarate reductase: serA (K0H81_16665).
  O-Phospho-L-serine => L-Cysteine. O-Phospho-L-serine + Hydrogen sulfide <=> L-Cysteine + Orthophosphate (R07274, EC 2.5.1.47). Catalysed by cysteine synthase: cysK, K0H81_09390.
  L-Methionine S-oxide => L-Methionine. L-Methionine + Thioredoxin disulfide + H2O <=> L-Methionine S-oxide + Thioredoxin (R02025, EC 1.8.4.14). Catalysed by L-methionine (R)-S-oxide reductase: K0H81_10795.
  (2R)-3-Sulfolactate <=> 3-Sulfopyruvate. (2R)-3-Sulfolactate + NAD+ <=> 3-Sulfopyruvate + NADH + H+ (R07136, EC 1.1.1.37). Catalysed by malate dehydrogenase: mdh (K0H81_15740).

Modules complete in this genome
  Cysteine biosynthesis, serine => cysteine (M00021)
  Methionine biosynthesis, aspartate => homoserine => methionine (M00017)
